Pathway: Biotin metabolism - Keratinibaculum paraultunense
KEGG pathway kpar00780
Organism: Keratinibaculum paraultunense (Prokaryotes > Bacteria > other Bacillota > Keratinibaculum)
Genes are placed on KEGG's reference pathway by orthology. The organism may not use every step.
Class: Metabolism > Metabolism of cofactors and vitamins

Biotin (vitamin H or vitamin B7) is the essential cofactor of biotin-dependent carboxylases, such as pyruvate carboxylase and acetyl-CoA carboxylase. Mammals cannot synthesize biotin, while in bacteria, fungi, and plants it is synthesized from pimelate thioester through different pathways. In E. coli and many organisms, pimelate thioester is derived from malonyl-ACP. The pathway starts with the methylation to malonyl-ACP methyl ester, followed by the fatty acid chain elongation cycle to form pimeloyl-ACP methyl ester, which is then demethylated to form pimeloyl-ACP. Pimeloyl-ACP is converted to biotin through the final four steps in the biotin bicyclic ring assembly, which are conserved among biotin-producing organisms. In B. subtilis, biotin is derived from pimeloyl-ACP formed by oxidative cleavage of long-chain acyl-ACPs. Some bacteria synthesize biotin from pimeloyl-CoA derived from pimelate. Biotin is covalently attached to biotin-dependent carboxylase by biotin protein ligase, also known as holocarboxylase synthase in mammals, to form an active holocarboxylase. After degradation of the biotinylated carboxylase into biocytin, it is further degraded by biotinidase to release free biotin, which is recycled in holocarboxylase synthesis. Biotin is catabolized by beta-oxidation of the valeric acid side chain or oxidation of sulfur in the heterocyclic ring.

Pimeloyl-ACP biosynthesis, BioC-BioH pathway, malonyl-ACP => pimeloyl-ACP (module M00572, partly present)
1. Malonyl-[acyl-carrier protein] => Malonyl-[acp] methyl ester. Reaction R09543. No gene is listed for this step.
2. Malonyl-[acp] methyl ester => 3-Ketoglutaryl-[acp] methyl ester. Malonyl-[acp] methyl ester + Malonyl-[acyl-carrier protein] <=> 3-Ketoglutaryl-[acp] methyl ester + CO2 + Acyl-carrier protein (R10115, EC 2.3.1.179). Catalysed by 3-oxoacyl-[acyl-carrier-protein] synthase II: fabF (JL105_02975).
3. 3-Ketoglutaryl-[acp] methyl ester => 3-Hydroxyglutaryl-[acp] methyl ester. 3-Ketoglutaryl-[acp] methyl ester + NADPH + H+ <=> 3-Hydroxyglutaryl-[acp] methyl ester + NADP+ (R10116, EC 1.1.1.100). Catalysed by 3-oxoacyl-[acyl-carrier protein] reductase: fabG (JL105_02965).
4. 3-Hydroxyglutaryl-[acp] methyl ester => Enoylglutaryl-[acp] methyl ester. 3-Hydroxyglutaryl-[acp] methyl ester <=> Enoylglutaryl-[acp] methyl ester + H2O (R10117, EC 4.2.1.59). Catalysed by 3-hydroxyacyl-[acyl-carrier-protein] dehydratase: fabZ (JL105_02945).
5. Enoylglutaryl-[acp] methyl ester => Glutaryl-[acp] methyl ester. Reaction R10118. No gene is listed for this step.
6. Glutaryl-[acp] methyl ester => 3-Ketopimeloyl-[acp] methyl ester. Glutaryl-[acp] methyl ester + Malonyl-[acyl-carrier protein] <=> 3-Ketopimeloyl-[acp] methyl ester + CO2 + Acyl-carrier protein (R10119, EC 2.3.1.179). Catalysed by 3-oxoacyl-[acyl-carrier-protein] synthase II: fabF.
7. 3-Ketopimeloyl-[acp] methyl ester => 3-Hydroxypimeloyl-[acp] methyl ester. 3-Ketopimeloyl-[acp] methyl ester + NADPH + H+ <=> 3-Hydroxypimeloyl-[acp] methyl ester + NADP+ (R10120, EC 1.1.1.100). Catalysed by 3-oxoacyl-[acyl-carrier protein] reductase: fabG.
8. 3-Hydroxypimeloyl-[acp] methyl ester => Enoylpimeloyl-[acp] methyl ester. 3-Hydroxypimeloyl-[acp] methyl ester <=> Enoylpimeloyl-[acp] methyl ester + H2O (R10121, EC 4.2.1.59). Catalysed by 3-hydroxyacyl-[acyl-carrier-protein] dehydratase: fabZ.
9. Enoylpimeloyl-[acp] methyl ester => Pimeloyl-[acyl-carrier protein] methyl ester. Reaction R10122. No gene is listed for this step.
10. Pimeloyl-[acyl-carrier protein] methyl ester => Pimeloyl-[acyl-carrier protein]. Reaction R09725. No gene is listed for this step.

Further reactions
* Dethiobiotin => Biotin. Dethiobiotin + Sulfur donor + 2 S-Adenosyl-L-methionine + 2 e- + 2 H+ <=> Biotin + 2 L-Methionine + 2 5'-Deoxyadenosine (R01078, EC 2.8.1.6). Catalysed by biotin synthase: hydE (JL105_01610).
* Biotin => Biotinyl-5'-AMP. ATP + Biotin <=> Diphosphate + Biotinyl-5'-AMP (R01074, EC 6.3.4.15). Catalysed by BirA family transcriptional regulator, biotin operon repressor / biotin---[acetyl-CoA-carboxylase] ligase: JL105_10395.
* Biotinyl-5'-AMP => Holo-[carboxylase]. Biotinyl-5'-AMP + Apo-[carboxylase] <=> AMP + Holo-[carboxylase] (R05145, EC 6.3.4.15). Catalysed by BirA family transcriptional regulator, biotin operon repressor / biotin---[acetyl-CoA-carboxylase] ligase: JL105_10395.
